(R)-mevalonate biosynthesis in Methanobrevibacter thaueri

Class: Metabolic intermediate biosynthesis. Proteins placed by automatic annotation (unreviewed entries).

Sub-pathway: (R)-mevalonate from acetyl-CoA
Step 3 of 3: hydroxymethylglutaryl-CoA reductase (NADPH) (EC 1.1.1.34). Genes: mvaA (MBBTH_08770, A0A315XP21)
  (R)-mevalonate + 2 NADP(+) + CoA = (3S)-3-hydroxy-3-methylglutaryl-CoA + 2 NADPH + 2 H(+) [RHEA:15989]
